698960.3 (emmamglass/bacterialvaginosis_interactions): Nicotinate and nicotinamide metabolism
Organism: Gardnerella greenwoodii 00703Dmash
10 reactions and 10 genes.
The model file names no subsystems; reactions are grouped by the subsystem or pathway that their identifiers have in BiGG, VMH, KEGG or MetaCyc, so a group may be only a fragment of its pathway.
Gene identifiers with a prefix, such as gva:HMPREF0424_1016, appear to be sequence matches in KEGG and can belong to other species.

- Nicotinamide ribonucleotide + ATP <=> NAD + PPi in the cytosol. Atp:Nicotinamide-Nucleotide Adenylyltransferase, Nucleus (EC 2.7.7.1, 2.7.7.18), encoded by gva:HMPREF0424_1016.
- H2O + Nicotinamide ribonucleotide <=> NH3 + Nicotinate ribonucleotide in the cytosol. Nicotinamide-D-ribonucleotide amidohydrolase (EC 3.5.1.42), encoded by gva:HMPREF0424_1022.
- Nicotinate ribonucleotide + ATP => Deamido-NAD + PPi in the cytosol. Atp:Nicotinamide-Nucleotide Adenylyltransferase, Nucleus (EC 2.7.7.1, 2.7.7.18), encoded by gva:HMPREF0424_1016.
- H2O + ATP + L-Glutamine + Deamido-NAD => NAD + PPi + AMP + L-Glutamate + 2 H+ in the cytosol. Nad(+) Synthase (Glutamine-Hydrolysing) (EC 6.3.5.1), encoded by gva:HMPREF0424_0887.
- H2O + Nicotinate ribonucleotide => Nicotinate D-ribonucleoside + Phosphate in the cytosol. Nicotinate D-ribonucleotide phosphohydrolase (EC 3.1.3.5), encoded by bana:BARAN1_0251.
- PPi + Nicotinate ribonucleotide <=> PRPP + Niacin in the cytosol. Nicotinate Phosphoribosyltransferase (EC 2.4.2.11), encoded by gva:HMPREF0424_0330 or aaxa:NCTC10138_01451.
- Nicotinamide + H2O <=> Niacin + NH3 in the cytosol. Nicotinamidase (EC 3.5.1.19, 3.5.1.4), encoded by tep:TepRe1_1603.
- H2O + Nicotinamide ribonucleotide <=> N-Ribosylnicotinamide + Phosphate in the cytosol. Nicotinamide ribonucleotide phosphohydrolase (EC 3.1.3.5), encoded by bana:BARAN1_0251.
- H2O + N-Ribosylnicotinamide => beta-D-Ribofuranose + H+ + Nicotinamide in the cytosol. N-ribosylnicotinamide ribohydrolase (EC 3.2.2.-, 3.2.2.1), encoded by gvg:HMPREF0421_21146 or gva:HMPREF0424_0577.
- ATP + NAD <=> NADP + ADP + H+ in the cytosol. Rxnbwi-19.X (EC 2.7.1.23), encoded by gva:HMPREF0424_0680.

Genes: gva:HMPREF0424_1016, tep:TepRe1_1603, gva:HMPREF0424_1022, bana:BARAN1_0251, gva:HMPREF0424_0680, gvg:HMPREF0421_21146, gva:HMPREF0424_0577, gva:HMPREF0424_0330, aaxa:NCTC10138_01451, gva:HMPREF0424_0887